One subsystem of pAo_draft (panAsp-GEM), a genome-scale metabolic model of Aspergillus oryzae: 49 reactions and 113 genes.

1. UDP-N-acetylglucosamine pyrophosphorylase, EC 2.7.7.23
   N-acetyl-D-glucosamine 1-phosphate + UTP <-> diphosphate + UDP-N-acetyl-D-glucosamine  (cytoplasm)
   Genes: AO090038000595

2. UDP-glucose 4-epimerase, EC 5.1.3.7
   UDP-N-acetyl-D-glucosamine <-> UDP-N-acetyl-D-galactosamine  (cytoplasm)
   Genes: AO090010000463 or AO090005001490

3. Chitin synthase, EC 2.4.1.16
   UDP-N-acetyl-D-glucosamine -> chitin + UDP  (cytoplasm)
   Genes: AO090011000449;AO090011000448 or AO090005000579 or AO090206000079 or AO090026000323 or AO090026000321 or AO090113000128;AO090113000127;AO090113000126;AO090113000125 or AO090701000589;AO090012000084;AO090026000212;AO090012000083;AO090005001370;AO090005001371

4. Chitinase, EC 3.2.1.14
   2 chitin + H2O -> chitobiose  (cytoplasm)
   Genes: AO090005000815 or AO090102000586 or AO090103000218 or AO090020000207 or AO090102000592;AO090102000591 or AO090003000465;AO090003000464 or AO090102000563;AO090102000561;AO090102000560 or AO090023000367 or AO090020000231

5. Beta-N-acetylglucosaminidase, EC 3.2.1.52
   chitobiose + H2O -> 2 N-acetyl-D-glucosamine  (cytoplasm)
   Genes: AO090103000019

6. N-acetylglucosamine kinase, EC 2.7.1.59
   ATP + N-acetyl-D-glucosamine -> ADP + N-acetyl-D-glucosamine 6-phosphate  (cytoplasm)
   Genes: AO090102000400

7. N-acetylglucosamine-6-phosphate deacetylase, EC 3.5.1.25
   H2O + N-acetyl-D-glucosamine 6-phosphate -> acetate + D-glucosamine 6-phosphate  (cytoplasm)
   Genes: AO090103000023

8. Glucosamine-6-phosphate deaminase, EC 3.5.99.6
   D-glucosamine 6-phosphate + H2O -> beta-D-fructofuranose 6-phosphate + NH3  (cytoplasm)
   Genes: AO090103000020

9. Chitinase, EC 3.2.1.14
   chitin + H2O -> N-acetyl-D-glucosamine  (cytoplasm)
   Genes: AO090005000815 or AO090102000586 or AO090103000218 or AO090020000207 or AO090102000592;AO090102000591 or AO090003000465;AO090003000464 or AO090102000563;AO090102000561;AO090102000560 or AO090023000367 or AO090020000231

10. Chitin deacetylase, EC 3.5.1.41
   chitin + H2O -> acetate + chitosan  (cytoplasm)
   Genes: AO090003001241 or AO090023000239;AO090023000238 or cluster_9436

11. Chitosanase, EC 3.2.1.132
   chitosan -> D-glucosamine  (cytoplasm)
   Genes: AO090020000697;AO090011000027

12. Hexokinase, EC 2.7.1.1
   ATP + D-glucosamine -> ADP + D-glucosamine 6-phosphate  (cytoplasm)
   Genes: AO090005000002;AO090005000003 or AO090001000710;AO090001000709 or AO090003001508;AO090102000262 or AO090012000259 or AO090005000083

13. 1,3-beta-glucan synthase, EC 2.4.1.34
   UDP-glucose -> 1,3-beta-D-glucan + UDP  (cytoplasm)
   Genes: AO090003001500;AO090010000106;AO090026000523 or (AO090009000174;AO090009000175 and AO090009000686)

14. Exo-beta-1,3-glucanase, EC 3.2.1.58
   1,3-beta-D-glucan -> alpha-D-glucose  (cytoplasm)
   Genes: AO090003000989;AO090003000990;AO090003000988;AO090003000987

15. Endoglucanase, EC 3.2.1.4
   cellulose -> 1,3-beta-D-glucan  (extracellular)
   Genes: AO090001000221;AO090023000787 or AO090003000905 or AO090026000102 or AO090005001553 or AO090011000715

16. Exo-beta-1,3-glucanase, EC 3.2.1.58
   1,3-beta-D-glucan -> alpha-D-glucose  (extracellular)
   Genes: AO090020000144;AO090020000145;AO090020000146 or AO090011000362 or AO090023000365;AO090023000366 or AO090001000604

17. Cellulose 1,4-beta-cellobiosidase, EC 3.2.1.91
   6 cellulose + 6 H2O -> cellobiose + cellotriose + D-glucose  (extracellular)
   Genes: AO090010000317;AO090010000313;AO090010000314 or AO090001000348;AO090012000941 or AO090038000439

18. Endoglucanase, EC 3.2.1.4
   cellobiose -> 2 1,3-beta-D-glucan  (extracellular)
   Genes: AO090001000221;AO090023000787 or AO090003000905 or AO090026000102 or AO090005001553 or AO090011000715

19. Beta-glucosidase, EC 3.2.1.21
   cellobiose -> 2 beta-D-glucose  (extracellular)
   Genes: AO090011000140 or AO090003001511;AO090012000135 or AO090009000356 or AO090701000841 or AO090120000075

20. Cellobiose dehydrogenase, EC 1.1.99.18
   cellobiose <-> cellobiono-1,5-lactone  (extracellular)
   Genes: AO090102000032 or AO090102000058

21. Beta-glucosidase, EC 3.2.1.21
   cellobiose -> 2 beta-D-glucose  (cytoplasm)
   Genes: AO090038000425 or AO090166000090;AO090166000089;AO090166000091 or AO090038000223 or AO090701000274 or AO090001000544;AO090001000543;AO090001000545 or AO090009000554;AO090102000493;AO090009000552 or AO090701000253;AO090010000034;AO090701000244 or AO090113000147;AO090113000148;AO090113000146 or AO090003000497

22. Cellobiose dehydrogenase, EC 1.1.99.18
   cellobiose <-> cellobiono-1,5-lactone  (cytoplasm)
   Genes: AO090026000220 or AO090113000054 or AO090010000757;AO090010000758

23. Glucoamylase, EC 3.2.1.3
   glycogen -> alpha-D-glucose  (extracellular)
   Genes: AO090003001498;AO090003001497;AO090120000263 or AO090023000944;AO090120000196;AO090023000973;AO090023000943;AO090120000197;AO090166000045 or AO090010000746;AO090003000321

24. Glucoamylase, EC 3.2.1.3
   starch -> alpha-D-glucose  (extracellular)
   Genes: AO090003001498;AO090003001497;AO090120000263 or AO090023000944;AO090120000196;AO090023000973;AO090023000943;AO090120000197;AO090166000045 or AO090010000746;AO090003000321

25. Glycogen synthase, EC 2.4.1.11
   UDP-glucose -> glycogenin + UDP  (cytoplasm)
   Genes: AO090102000361;AO090102000360

26. 1,4-alpha-glucan branching enzyme, EC 2.4.1.18
   glycogenin -> glycogen  (cytoplasm)
   Genes: AO090010000483;AO090010000484;AO090038000552

27. Glycogen phosphorylase, EC 2.4.1.1
   glycogen + phosphate -> alpha-D-glucose 1-phosphate + limited dextrin-[glycogen phosphorylase]  (cytoplasm)
   Genes: AO090012000601

28. Amylo-1,6-glucosidase, EC 3.2.1.33
   limited dextrin-[glycogen phosphorylase] + H2O -> limited dextrin-[debranched glycogen phosphorylase] + maltotetraose  (cytoplasm)
   Genes: AO090005000884;AO090005000885;AO090005000883

29. Glycogen phosphorylase, EC 2.4.1.1
   maltotetraose + phosphate -> alpha-D-glucose 1-phosphate + maltotriose  (cytoplasm)
   Genes: AO090012000601

30. Alpha-glucosidase, EC 3.2.1.20
   H2O + maltotriose -> alpha-D-glucose + maltose  (cytoplasm)
   Genes: AO090038000471;AO090038000473;AO090038000474;AO090038000472 or AO090005001084 or AO090023000288;AO090023000290;AO090023000289 or AO090103000129;AO090038000234 or AO090003001209

31. Amylo-1,6-glucosidase, EC 2.4.1.25
   maltose + maltotriose -> beta-D-glucose + maltotetraose  (cytoplasm)
   Genes: AO090005000884;AO090005000885;AO090005000883

32. Alpha-amylase, EC 3.2.1.1
   glycogen -> alpha-D-glucose  (cytoplasm)
   Genes: AO090005001193;AO090005001194;AO090005001195 or AO090003001498;AO090003001497;AO090120000263

33. Exo-polygalacturonase, EC 3.2.1.67
   H2O + pectate -> D-galacturonate  (extracellular)
   Genes: AO090102000139;AO090102000142;AO090102000141

34. D-Galacturonate reductase, EC 1.1.1.19
   D-galacturonate + NADPH <-> L-galactonate + NADP(+)  (cytoplasm)

35. L-Galactonate dehydratase, EC 4.2.1.-
   L-galactonate -> H2O + L-threo-3-deoxy-hexulosonate  (cytoplasm)

36. L-threo-3-deoxy-hexulosonate aldolase, EC 4.1.2.-
   L-threo-3-deoxy-hexulosonate <-> L-glyceraldehyde + pyruvate  (cytoplasm)

37. Glyceraldehyde reductase, EC 1.1.1.21
   L-glyceraldehyde + NADPH -> glycerol + NADP(+)  (cytoplasm)

38. Chitinase, EC 3.2.1.14
   2 chitin + H2O -> chitobiose  (extracellular)
   Genes: AO090103000180 or AO090012000041 or AO090003000680

39. Beta-N-acetylglucosaminidase, EC 3.2.1.52
   chitobiose + H2O -> 2 N-acetyl-D-glucosamine  (extracellular)
   Genes: AO090005000639

40. Chitinase, EC 3.2.1.14
   chitin + H2O -> N-acetyl-D-glucosamine  (extracellular)
   Genes: AO090103000180 or AO090012000041 or AO090003000680

41. Chitin deacetylase, EC 3.5.1.41
   chitin + H2O -> acetate + chitosan  (extracellular)
   Genes: AO090023000239;AO090023000238

42. Chitosanase, EC 3.2.1.132
   chitosan -> D-glucosamine  (extracellular)
   Genes: AO090113000063

43. Alpha-amylase, EC 3.2.1.1
   starch -> alpha-D-glucose  (cytoplasm)
   Genes: AO090005001193;AO090005001194;AO090005001195 or AO090003001498;AO090003001497;AO090120000263

44. Mannosyl-oligosaccharide 1,2-alpha-mannosidase, EC 3.2.1.113
   mannans -> D-mannose  (cytoplasm)
   Genes: AO090001000556 or AO090003000057;AO090003000056 or AO090005000740 or AO090003001225 or AO090009000178;AO090009000176 or AO090003000476 or AO090005001458;AO090005001457

45. Beta-mannosidase, EC 3.2.1.25
   mannans -> D-mannose  (extracellular)
   Genes: AO090010000208

46. Endo-polygalacturonase, EC 3.2.1.15
   pectate -> D-galacturonate  (extracellular)
   Genes: AO090023000402;AO090023000401 or AO090023000161;AO090023000160 or AO090005000186

47. Alpha-L-arabinofuranosidase, EC 3.2.1.55
   alpha-L-arabinan -> L-arabinose  (extracellular)
   Genes: AO090138000055 or AO090012000298;AO090009000635 or AO090124000023;AO090124000022 or AO090020000712 or AO090005000476 or AO090023000001 or AO090701000483;AO090701000481;AO090701000482

48. Beta-xylosidase, EC 3.2.1.37
   xylans -> D-xylose  (extracellular)
   Genes: AO090701000887;AO090103000423 or AO090001000111 or AO090103000327;AO090103000326 or AO090005000305;AO090120000026 or AO090005000986 or AO090103000120 or AO090001000208;AO090001000207

49. Beta-xylosidase, EC 3.2.1.37
   xylans -> D-xylose  (cytoplasm)
   Genes: AO090005000698 or AO090005000337;AO090005000336;AO090701000879;AO090005000338

Subsystem: Polysaccharide metabolism (Starch, Cellulose, Chitin, and Xylan)